A KEGG organism pathway
Organism: Bartonella vinsonii subsp. berkhoffii (Prokaryotes > Bacteria > Alphaproteobacteria > Bartonella)
The steps and any description are KEGG's general ones. This genome's genes are matched to them by orthology.

Reaction sequence 1:
1. Pyruvate + Thiamin diphosphate => 2-(alpha-Hydroxyethyl)thiamine diphosphate. Pyruvate + Thiamin diphosphate <=> 2-(alpha-Hydroxyethyl)thiamine diphosphate + CO2 (R00014, EC 1.2.4.1). Catalysed by pyruvate dehydrogenase E1 component subunit alpha: pdhA (BVwin_05140); pyruvate dehydrogenase E1 component subunit beta: pdhB (BVwin_05150).
2. 2-(alpha-Hydroxyethyl)thiamine diphosphate + Enzyme N6-(lipoyl)lysine <=> [Dihydrolipoyllysine-residue acetyltransferase] S-acetyldihydrolipoyllysine + Thiamin diphosphate (R03270, EC 1.2.4.1). Catalysed by pyruvate dehydrogenase E1 component subunit alpha: pdhA; pyruvate dehydrogenase E1 component subunit beta: pdhB.
3. [Dihydrolipoyllysine-residue acetyltransferase] S-acetyldihydrolipoyllysine <=> Acetyl-CoA + Enzyme N6-(dihydrolipoyl)lysine. Acetyl-CoA + Enzyme N6-(dihydrolipoyl)lysine <=> CoA + [Dihydrolipoyllysine-residue acetyltransferase] S-acetyldihydrolipoyllysine (R02569, EC 2.3.1.12). Catalysed by pyruvate dehydrogenase E2 component (dihydrolipoyllysine-residue acetyltransferase): pdhC (BVwin_05160).
  Alternative to steps 1-3: Pyruvate => Acetyl-CoA. Pyruvate + CoA + NAD+ <=> Acetyl-CoA + CO2 + NADH + H+ (R00209, EC 1.2.1.104). Catalysed by pyruvate dehydrogenase E1 component subunit alpha: pdhA; pyruvate dehydrogenase E1 component subunit beta: pdhB; dihydrolipoyl dehydrogenase: pdhD1 (BVwin_05170), pdhD2 (BVwin_15070); pyruvate dehydrogenase E2 component (dihydrolipoyllysine-residue acetyltransferase): pdhC.
4. Enzyme N6-(dihydrolipoyl)lysine <=> Enzyme N6-(lipoyl)lysine. Enzyme N6-(dihydrolipoyl)lysine + NAD+ <=> Enzyme N6-(lipoyl)lysine + NADH + H+ (R07618, EC 1.8.1.4). Catalysed by dihydrolipoyl dehydrogenase: pdhD1, pdhD2.

Reaction sequence 2:
1. (S)-Malate <=> Pyruvate + CO2. (S)-Malate + NADP+ <=> Pyruvate + CO2 + NADPH + H+ (R00216, EC 1.1.1.40). Catalysed by malate dehydrogenase (oxaloacetate-decarboxylating)(NADP+): maeB1 (BVwin_00910), maeB2 (BVwin_08240).
2. Pyruvate <=> Phosphoenolpyruvate. ATP + Pyruvate + Orthophosphate <=> AMP + Phosphoenolpyruvate + Diphosphate (R00206, EC 2.7.9.1). Catalysed by pyruvate, orthophosphate dikinase: ppdK (BVwin_03560).

Further reactions:
  Oxaloacetate <=> (S)-Malate. (S)-Malate + NAD+ <=> Oxaloacetate + NADH + H+ (R00342, EC 1.1.1.37). Catalysed by malate dehydrogenase: mdh (BVwin_15120).
  Phosphoenolpyruvate => Pyruvate. ATP + Pyruvate <=> ADP + Phosphoenolpyruvate (R00200, EC 2.7.1.40). Catalysed by pyruvate kinase: pyk (BVwin_13680).
  Acetate <=> Acetyl adenylate. ATP + Acetate <=> Diphosphate + Acetyl adenylate (R00316, EC 6.2.1.1). Catalysed by acetyl-CoA synthetase: acs (BVwin_13960).
  Acetyl adenylate <=> Acetyl-CoA. Acetyl adenylate + CoA <=> AMP + Acetyl-CoA (R00236, EC 6.2.1.1). Catalysed by acetyl-CoA synthetase: acs.
  Acetyl-CoA => Malonyl-CoA. ATP + Acetyl-CoA + HCO3- <=> ADP + Orthophosphate + Malonyl-CoA (R00742, EC 6.4.1.2). Catalysed by acetyl-CoA carboxylase, biotin carboxylase subunit: accC (BVwin_06710); acetyl-CoA carboxylase carboxyl transferase subunit alpha: accA (BVwin_14920); acetyl-CoA carboxylase carboxyl transferase subunit beta: accD (BVwin_00320); acetyl-CoA carboxylase biotin carboxyl carrier protein: accB (BVwin_06720).
  Phosphoenolpyruvate => Pyruvate. Nucleoside triphosphate + Pyruvate <=> NDP + Phosphoenolpyruvate (R02320, EC 2.7.1.40). Catalysed by pyruvate kinase: pyk.
  (S)-Malate <=> Fumarate. (S)-Malate <=> Fumarate + H2O (R01082, EC 4.2.1.2). Catalysed by fumarate hydratase, class II: fumC (BVwin_12440).
  (S)-Lactate => Pyruvate. (S)-Lactate + 2 Ferricytochrome c <=> Pyruvate + 2 Ferrocytochrome c + 2 H+ (R00196, EC 1.1.2.3). Catalysed by L-lactate dehydrogenase (cytochrome): lldD (BVwin_02440).
  Acetaldehyde <=> Acetate. Acetaldehyde + NAD+ + H2O <=> Acetate + NADH + H+ (R00710, EC 1.2.1.3). Catalysed by aldehyde dehydrogenase (NAD+): aldA (BVwin_02810).
  (R)-S-Lactoylglutathione => (R)-Lactate. (R)-S-Lactoylglutathione + H2O <=> Glutathione + (R)-Lactate (R01736, EC 3.1.2.6). Catalysed by hydroxyacylglutathione hydrolase: BVwin_10050, gloB (BVwin_15190).

Compounds on the reference map, across all species:
Pyruvate; Acetyl-CoA; Acetate; Oxaloacetate; Succinate; Formate; Thiamin diphosphate; Phosphoenolpyruvate; Malonyl-CoA; Acetaldehyde; Fumarate; (S)-Malate; (S)-Lactate; Acetyl phosphate; (R)-Lactate; Acetoacetyl-CoA; (S)-Lactaldehyde; Ethanol; Methylglyoxal; (R)-Lactaldehyde; (R)-2-Hydroxybutane-1,2,4-tricarboxylate; (R)-2-Ethylmalate; alpha-Isopropylmalate; Acetylenedicarboxylate; (R)-S-Lactoylglutathione; 2-Hydroxyethylenedicarboxylate; 2-(alpha-Hydroxyethyl)thiamine diphosphate; Acetyl adenylate; 2-Propylmalate; Enzyme N6-(lipoyl)lysine; Enzyme N6-(dihydrolipoyl)lysine; [Dihydrolipoyllysine-residue acetyltransferase] S-acetyldihydrolipoyllysine

Name of this pathway: Pyruvate metabolism - Bartonella vinsonii subsp. berkhoffii
KEGG pathway bvn00620
Class: Metabolism > Carbohydrate metabolism

Modules complete in this genome:
  Pyruvate oxidation, pyruvate => acetyl-CoA (M00307)
  CAM (Crassulacean acid metabolism), light (M00169)

Related pathways:
  Glycolysis / Gluconeogenesis; Citrate cycle (TCA cycle); Fatty acid biosynthesis; Alanine, aspartate and glutamate metabolism; Glycine, serine and threonine metabolism; Valine, leucine and isoleucine biosynthesis; Lysine biosynthesis; Glyoxylate and dicarboxylate metabolism; Propanoate metabolism; Butanoate metabolism; Nicotinate and nicotinamide metabolism
